Organism: Saccharomonospora glauca K62. Proteins placed by automatic annotation (unreviewed entries).

Other members. Genes: SacglDRAFT_02097 (I1D228)

Pathway: L-phenylalanine degradation (amino-acid degradation) in Saccharomonospora glauca K62.
